Organism: Rattus norvegicus (translated from human by orthology)
Evidence: text mining, prediction, high-throughput screens or automatic expansion of pathway diagrams; not curated as such by hand

Text-mined or predicted regulation:
- Phosphorylation at Ser97 by Grk5 [PhosphoNetworks]

Target: Rgcc
Identifier: Q9Z2P4
Protein name: Regulator of cell cycle RGCC